L-histidine degradation into L-glutamate in Chryseobacterium geocarposphaerae

Class: Amino-acid degradation. Proteins placed by automatic annotation (unreviewed entries).

Sub-pathway: N-formimidoyl-L-glutamate from L-histidine
Step 1 of 3: histidine ammonia-lyase (EC 4.3.1.3). Genes: CLV73_3643 (A0A2M9BWX2)
  L-histidine = trans-urocanate + NH4(+) [RHEA:21232]
Step 2 of 3: urocanate hydratase (EC 4.2.1.49). Genes: CLV73_1238 (A0A2M9C8V0)
  4-imidazolone-5-propanoate = trans-urocanate + H2O [RHEA:13101]

Sub-pathway: L-glutamate from N-formimidoyl-L-glutamate (hydrolase route)
Step 1 of 1: formimidoylglutamase (EC 3.5.3.8). Genes: hutG (CLV73_2195, A0A2M9CBH4)
  N-formimidoyl-L-glutamate + H2O = formamide + L-glutamate [RHEA:22492]
